One subsystem of AGORA2 Anaerococcus vaginalis ATCC 51170, a genome-scale metabolic model of Anaerococcus vaginalis ATCC 51170, version 2.01: 6 reactions and 9 genes.

1. D-Fructose 1-Phosphate D-Glyceraldehyde-3-Phosphate-Lyase, EC 4.1.2.13
   D-Fructose 1-phosphate ⇌ Dihydroxyacetone phosphate + D-Glyceraldehyde  (cytosol)
   Genes: g.2788.peg.776 or g.2788.peg.783 or g.2788.peg.335

2. Triokinase, EC 2.7.1.28
   ATP + D-Glyceraldehyde → ADP + Glyceraldehyde 3-phosphate + proton  (cytosol)
   Genes: g.2788.peg.1487

3. Fucokinase, EC 2.7.1.52
   ATP + L-fucose → ADP + L-Fucose 1-phosphate + proton  (cytosol)
   Genes: g.2788.peg.1034 or g.2788.peg.363

4. Mannose-6-Phosphate Isomerase, EC 5.3.1.8
   D-Mannose 6-phosphate ⇌ D-Fructose 6-phosphate  (cytosol)
   Genes: g.2788.peg.224

5. sorbitol-6-phosphate dehydrogenase, EC 1.1.1.140
   Nicotinamide adenine dinucleotide + D-Sorbitol 6-phosphate ⇌ D-Fructose 6-phosphate + proton + Nicotinamide adenine dinucleotide - reduced  (cytosol)
   Genes: g.2788.peg.1326 or g.2788.peg.1326

6. xylose isomerase, EC 5.3.1.5
   D-glucose ⇌ D-Fructose  (cytosol)
   Genes: g.2788.peg.1589

Genes: g.2788.peg.776, g.2788.peg.783, g.2788.peg.335, g.2788.peg.1034, g.2788.peg.363, g.2788.peg.224, g.2788.peg.1326, g.2788.peg.1487, g.2788.peg.1589

Subsystem: Fructose and mannose metabolism